alpha-Linolenic acid metabolism - Rhinichthys klamathensis goyatoka (western speckled dace)
KEGG pathway rkg00592
Organism: Rhinichthys klamathensis goyatoka (western speckled dace) (Eukaryotes > Animals > Fishes > Cypriniformes)
Projected from a reference pathway through KEGG orthologs, so not all of it need apply to this organism.
Class: Metabolism > Lipid metabolism

[Reactions]
  OPC8-CoA => trans-2-Enoyl-OPC8-CoA. OPC8-CoA + FAD <=> trans-2-Enoyl-OPC8-CoA + FADH2 (R07888, EC 1.3.3.6). Catalysed by acyl-CoA oxidase: acox1 (130081163), acox3 (130091169).
  3-Oxo-OPC8-CoA => OPC6-CoA. OPC6-CoA + Acetyl-CoA <=> CoA + 3-Oxo-OPC8-CoA (R07891, EC 2.3.1.16). Catalysed by acetyl-CoA acyltransferase 1: acaa1 (130083834).
  OPC6-CoA => trans-2-Enoyl-OPC6-CoA. OPC6-CoA + FAD <=> trans-2-Enoyl-OPC6-CoA + FADH2 (R07892, EC 1.3.3.6). Catalysed by acyl-CoA oxidase: acox1, acox3.
  3-Oxo-OPC6-CoA => OPC4-CoA. OPC4-CoA + Acetyl-CoA <=> CoA + 3-Oxo-OPC6-CoA (R07895, EC 2.3.1.16). Catalysed by acetyl-CoA acyltransferase 1: acaa1.
  OPC4-CoA => trans-2-Enoyl-OPC4-CoA. OPC4-CoA + FAD <=> trans-2-Enoyl-OPC4-CoA + FADH2 (R07896, EC 1.3.3.6). Catalysed by acyl-CoA oxidase: acox1, acox3.
  3-Oxo-OPC4-CoA => (+)-7-Isojasmonic acid CoA. (+)-7-Isojasmonic acid CoA + Acetyl-CoA <=> CoA + 3-Oxo-OPC4-CoA (R07899, EC 2.3.1.16). Catalysed by acetyl-CoA acyltransferase 1: acaa1.
  (9Z,12Z,15Z)-Octadecatrienoic acid => Stearidonic acid. (9Z,12Z,15Z)-Octadecatrienoic acid + Reduced acceptor + Oxygen <=> Stearidonic acid + Acceptor + 2 H2O (R07861, EC 1.14.19.-). Catalysed by acyl-CoA 6-desaturase (Delta-6 desaturase): fads2 (130106492).
  Phosphatidylcholine => (9Z,12Z,15Z)-Octadecatrienoic acid. Phosphatidylcholine + H2O <=> 1-Acyl-sn-glycero-3-phosphocholine + (9Z,12Z,15Z)-Octadecatrienoic acid (R07859, EC 3.1.1.4). Catalysed by secretory phospholipase A2: pla2g10 (130071031), proca1 (130077828), pla2g1b (130081855), pla2g12b (130084280), pla2g12a (130097609); phospholipase B1, membrane-associated: plb1 (130073461), si:dkey-177p2.18 (130091842); cytosolic phospholipase A2: pla2g4f.1 (130070612), pla2g4f.2 (130070613), pla2g4aa (130079412), 130088372, pla2g4ab (130102974); calcium-independent phospholipase A2: pla2g6 (130103424); HRAS-like suppressor 3: 130089768.
  Phosphatidylcholine => (9Z,12Z,15Z)-Octadecatrienoic acid. Phosphatidylcholine + H2O <=> 2-Acyl-sn-glycero-3-phosphocholine + (9Z,12Z,15Z)-Octadecatrienoic acid (R07860, EC 3.1.1.32). Catalysed by HRAS-like suppressor 3: 130089768.
